Fatty acid beta-oxidation in Neodrepanis coruscans

Class: Lipid metabolism. Proteins placed by automatic annotation (unreviewed entries).

Member: carnitine O-palmitoyltransferase (EC 2.3.1.21); carnitine O-octanoyltransferase (EC 2.3.1.137). Genes: Cpt2 (NEOCOR_R03969, A0A7L2RTJ6)
  (R)-carnitine + hexadecanoyl-CoA = O-hexadecanoyl-(R)-carnitine + CoA [RHEA:12661]
  octanoyl-CoA + (R)-carnitine = O-octanoyl-(R)-carnitine + CoA [RHEA:17177]
  4,8-dimethylnonanoyl-CoA + (R)-carnitine = O-4,8-dimethylnonanoyl-(R)-carnitine + CoA [RHEA:44860]
  (5Z)-tetradecenoyl-CoA + (R)-carnitine = O-(5Z)-tetradecenoyl-(R)-carnitine + CoA [RHEA:44852]
  (9Z)-tetradecenoyl-CoA + (R)-carnitine = O-(9Z)-tetradecenoyl-(R)-carnitine + CoA [RHEA:44848]
  tetradecanoyl-CoA + (R)-carnitine = O-tetradecanoyl-(R)-carnitine + CoA [RHEA:44832]
  eicosanoyl-CoA + (R)-carnitine = O-eicosanoyl-(R)-carnitine + CoA [RHEA:44844]
  (R)-carnitine + (9Z)-octadecenoyl-CoA = O-(9Z)-octadecenoyl-(R)-carnitine + CoA [RHEA:44856]
  dodecanoyl-CoA + (R)-carnitine = O-dodecanoyl-R-carnitine + CoA [RHEA:40279]
  decanoyl-CoA + (R)-carnitine = O-decanoyl-(R)-carnitine + CoA [RHEA:44828]
  (R)-carnitine + octadecanoyl-CoA = O-octadecanoyl-(R)-carnitine + CoA [RHEA:44840]
